A KEGG organism pathway
Organism: Anopheles coluzzii (Eukaryotes > Animals > Insects > Diptera)
Genes are placed on KEGG's reference pathway by orthology. The organism may not use every step.
Only part of this genome's gene assignments is listed here.

Interactions and regulation (reference wiring, genes placed by orthology):
- Key: -> activation, -| inhibition, => induced expression, =| repressed expression, --- binding, -+- dissociation, ..> indirect effect, -/- lost interaction, ... state change.
- Rab5 --- Pi3K59F
- the complex of Dhc64C group (Dhc64C, btv, sw, Dlic) + Rab7 --- 120953218 [TUBA]

Genes:
- Pi3K59F (120958024): phosphatidylinositol 3-kinase catalytic subunit type 3 [K00914; EC 2.7.1.137]
- fab1 (120948113): putative 1-phosphatidylinositol 3-phosphate 5-kinase [K00921; EC 2.7.1.150]
- Pi3K92E (120949499): phosphatidylinositol 4,5-bisphosphate 3-kinase catalytic subunit beta isoform [K00922; EC 2.7.1.153]
- 120949709: alkaline phosphatase-like [K01077; EC 3.1.3.1]
- 120950463: membrane-bound alkaline phosphatase-like [K01077; EC 3.1.3.1]
- 120951314: alkaline phosphatase [K01077; EC 3.1.3.1]
- 120953013: membrane-bound alkaline phosphatase-like [K01077; EC 3.1.3.1]
- 120954958: membrane-bound alkaline phosphatase-like [K01077; EC 3.1.3.1]
- 120954988: alkaline phosphatase-like [K01077; EC 3.1.3.1]
- 120954989: alkaline phosphatase-like [K01077; EC 3.1.3.1]
- 120956264: uncharacterized protein LOC120956264 [K01077; EC 3.1.3.1]
- Alp4 (120956696): alkaline phosphatase 4 isoform X1 [K01077; EC 3.1.3.1]
- 120949785: cathepsin B-like [K01363; EC 3.4.22.1]
- CtsB (120951099): cathepsin B [K01363; EC 3.4.22.1]
- 120951100: cathepsin B-like [K01363; EC 3.4.22.1]
- 120948987: procathepsin L-like [K01365; EC 3.4.22.15]
- 120956779: procathepsin L-like [K01365; EC 3.4.22.15]
- 120947875: lysosomal aspartic protease [K01379; EC 3.4.23.5]
- shi (120947247): dynamin 1/3 [K01528; EC 3.6.5.5]
- VhaSFD (120955040): V-type proton ATPase subunit H isoform X1 [K02144]
- 120953943: V-type proton ATPase catalytic subunit A [K02145; EC 7.1.2.2]
- 120949710: V-type proton ATPase subunit d-like [K02146]
- 120950638: V-type proton ATPase subunit d [K02146]
- Vha55 (120950341): V-type proton ATPase subunit B [K02147]
- Vha44 (120947710): V-type proton ATPase subunit C [K02148]
- 120957846: V-type proton ATPase subunit D 1 [K02149]
- Vha26 (120948496): V-type proton ATPase subunit E [K02150]
- Vha14-1 (120947612): V-type proton ATPase subunit F [K02151]
- 120949520: V-type proton ATPase subunit G-like [K02152]
- Vha13 (120949571): V-type proton ATPase subunit G [K02152]
- 120953824: V-type proton ATPase subunit e 2-like [K02153]
- Vha100-1 (120953702): V-type proton ATPase 116 kDa subunit a1 isoform X1 [K02154]
- 120953953: V-type proton ATPase 116 kDa subunit a1-like [K02154]
- 120953955: V-type proton ATPase 116 kDa subunit a1-like [K02154]
- Vha16-1 (120958341): V-type proton ATPase 16 kDa proteolipid subunit [K02155]
- Pi3K21B (120953852): LOW QUALITY PROTEIN: uncharacterized protein LOC120953852 [K02649]
- 120959219: V-type proton ATPase 21 kDa proteolipid subunit-like [K03661]
- VhaAC45 (120948258): V-type proton ATPase subunit S1 [K03662]
- 120947632: ras-like GTP-binding protein RhoL [K04392]
- Mtl (120947861): ras-related C3 botulinum toxin substrate 1 [K04392]
- Rac1 (120948711): ras-related protein Rac1 [K04392]
- RhoL (120953928): ras-like GTP-binding protein RhoL [K04392]
- DCTN1-p150 (120951876): dynactin 1 [K04648]
- Tsp (120961050): thrombospondin 2/3/4/5 [K04659]
- 120951068: actin-5C [K05692]
- mys (120959494): integrin beta-PS isoform X1 [K05719]
- 120947520: 23 kDa integral membrane protein-like isoform X1 [K06497]
- 120955361: CD63 antigen-like [K06497]
- 120958159: CD63 antigen [K06497]
- 120959302: CD63 antigen [K06497]
- 120959639: lysosome-associated membrane glycoprotein 1-like [K06528]
- 120958508: protein transport protein SEC61 subunit gamma and related proteins [K07342]
- 120953218: tubulin alpha-1 chain-like [K07374]
- Rab5 (120958005): ras-related protein Rab-5B [K07888, K07889]
- Rab7 (120953535): ras-related protein Rab-7a [K07897; EC 3.6.5.2]
- 120953673: calnexin [K08054]
- 120947341: calreticulin [K08057]
- Vps15 (120954501): phosphoinositide-3-kinase, regulatory subunit 4 [K08333; EC 2.7.11.1]
- Atg6 (120951694): beclin-1-like protein [K08334]
- Atg12 (120950584): autophagy protein 12-like [K08336]
- Atg7 (120956940): ubiquitin-like modifier-activating enzyme atg7 [K08337]
- Atg5 (120955642): autophagy protein 5 [K08339]
- 120953240: gamma-aminobutyric acid receptor-associated protein [K08341]
- Atg4b (120949873): LOW QUALITY PROTEIN: cysteine protease ATG4D [K08342; EC 3.4.22.-]
- Atg4a (120955087): cysteine protease ATG4B [K08342; EC 3.4.22.-]
- Atg3 (120955298): ubiquitin-like-conjugating enzyme ATG3 [K08343]
- Syx7 (120953330): syntaxin 7 [K08488]
- Syx18 (120954625): syntaxin 18 [K08492]
- Vamp7 (120957027): vesicle-associated membrane protein 7 [K08515]
- Sec22 (120953084): vesicle transport protein SEC22 [K08517]
- Sec61beta (120958524): protein transport protein SEC61 subunit beta [K09481]
- Dhc64C (120950490): dynein cytoplasmic 1 heavy chain [K10413]
- btv (120955238): dynein cytoplasmic 2 heavy chain [K10414]
- sw (120948099): dynein cytoplasmic 1 intermediate chain [K10415]
- Dlic (120960942): cytoplasmic dynein 1 light intermediate chain 2 [K10416]
- 120955267: dynein cytoplasmic 2 light intermediate chain [K10417]
- 120947561: dynein light chain LC8-type [K10418]
- Dlc90F (120952814): dynein light chain Tctex-type 1/3 [K10420]
- DCTN2-p50 (120959465): dynactin 2 [K10424]
- DCTN3-p24 (120951588): dynactin 3 [K10425]
- DCTN4-p62 (120952885): dynactin 4 [K10426]
- DCTN5-p25 (120955218): dynactin 5 [K10427]
- DCTN6-p27 (120952130): dynactin 6 [K10428]
- Sec61alpha (120960240): protein transport protein SEC61 subunit alpha [K10956]
- 120947940: membrane alanyl aminopeptidase-like isoform X1 [K11140; EC 3.4.11.2]
- 120947942: membrane alanyl aminopeptidase-like [K11140; EC 3.4.11.2]
- 120948102: aminopeptidase N-like [K11140; EC 3.4.11.2]
- 120948103: aminopeptidase N-like [K11140; EC 3.4.11.2]
- 120948104: aminopeptidase N-like [K11140; EC 3.4.11.2]
- 120948553: aminopeptidase N-like [K11140; EC 3.4.11.2]
- 120948698: aminopeptidase N-like [K11140; EC 3.4.11.2]
- 120948765: aminopeptidase N-like [K11140; EC 3.4.11.2]
- 120950754: aminopeptidase N-like [K11140; EC 3.4.11.2]
- 120951184: aminopeptidase N-like [K11140; EC 3.4.11.2]
- 120953570: aminopeptidase N-like isoform X1 [K11140; EC 3.4.11.2]
- 120960568: aminopeptidase N-like [K11140; EC 3.4.11.2]
- Hrs (120956636): hepatocyte growth factor-regulated tyrosine kinase substrate [K12182]
- Nos (120957719): nitric oxide synthase isoform X1 [K13240; EC 1.14.13.39]
- 120961648: vesicle-associated membrane protein 2 isoform X1 [K13504]
- dsb (120949866): lysosome membrane protein 2 [K13885]
- 120958058: protein croquemort-like [K13885]
- 120958231: protein croquemort-like [K13885]
- Arp1 (120952653): centractin [K16575]
- Arp10 (120959596): actin-related protein 10 [K16576]
- 120956922: lactotransferrin [K17283; EC 3.4.21.-]
- Atg16 (120951141): autophagy-related protein 16-1 [K17890]
- Rubicon (120961511): run domain Beclin-1 interacting and cysteine-rich containing protein [K19330]
- Rabex-5 (120948474): Rab5 GDP/GTP exchange factor [K20131]
- 120951388: oxysterol-binding protein-related protein 1/2 [K20174]
- Vps11 (120953724): vacuolar protein sorting-associated protein 11 [K20179]
- Vps16A (120954211): vacuolar protein sorting-associated protein 16 [K20180]
- dor (120953543): vacuolar protein sorting-associated protein 18 [K20181]
- car (120951208): vacuolar protein sorting-associated protein 33A [K20182]
- Vps39 (120953267): Vam6/Vps39-like protein vacuolar protein sorting-associated protein 39 [K20183]
- lt (120954678): vacuolar protein sorting-associated protein 41 [K20184]
- Mon1 (120957271): vacuolar fusion protein MON1 [K20195]
- Uvrag (120955247): UV radiation resistance-associated gene protein [K21249]
- Ccz1 (120949622): vacuolar fusion protein CCZ1, animal type [K27045]

Name of this pathway: Phagosome - Anopheles coluzzii
KEGG pathway acoz04145
Class: Cellular Processes > Transport and catabolism

Phagocytosis is the process of taking in relatively large particles by a cell, and is a central mechanism in the tissue remodeling, inflammation, and defense against infectious agents. A phagosome is formed when the specific receptors on the phagocyte surface recognize ligands on the particle surface. After formation, nascent phagosomes progressively acquire digestive characteristics. This maturation of phagosomes involves regulated interaction with the other membrane organelles, including recycling endosomes, late endosomes and lysosomes. The fusion of phagosomes and lysosomes releases toxic products that kill most bacteria and degrade them into fragments. However, some bacteria have strategies to escape the bactericidal mechanisms associated with phagocytosis and survive within host phagocytes.
